One subsystem of 2686092.3 (emmamglass/ProbioticsAndWomensHealth), a genome-scale metabolic model of Halobacillus ihumii: 20 reactions and 42 genes.
The model file names no subsystems; reactions are grouped by the subsystem or pathway that their identifiers have in BiGG, VMH, KEGG or MetaCyc, so a group may be only a fragment of its pathway.
Identifiers like hli:HLI_12865 are KEGG genes, often of other species, which seem to stand in for this genome's matching genes.

1. (S)-1-Pyrroline-5-Carboxylate:Nadp+ Oxidoreductase, EC 1.5.1.12
   2 H2O + NADP + 1-Pyrroline-5-carboxylate <=> NADPH + L-Glutamate + H+  (cytosol)
   Genes: hli:HLI_12865 or syl:AWQ21_04250 or pbs:Plabr_2626 or hmn:HM131_17790

2. 1-Pyrroline-5-Carboxylate Dehydrogenase, EC 1.5.1.12
   2 H2O + NAD + 1-Pyrroline-5-carboxylate <=> NADH + L-Glutamate + H+  (cytosol)
   Genes: hli:HLI_12865 or syl:AWQ21_04250 or pbs:Plabr_2626 or hmn:HM131_17790

3. L-Glutamate:NAD+ oxidoreductase (deaminating), EC 1.4.1.2, 1.4.1.3, 1.4.1.4
   H2O + NAD + L-Glutamate <=> NADH + NH3 + 2-Oxoglutarate + H+  (cytosol)
   Genes: hmn:HM131_17135 or hli:HLI_08080 or pasa:BAOM_2515 or hmn:HM131_10420

4. 2-Oxoglutaramate amidohydrolase, EC 3.5.1.-, 3.5.1.111, 3.5.1.3
   2-Oxoglutaramate + H2O <=> 2-Oxoglutarate + NH3  (cytosol)
   Genes: hli:HLI_09825 or crs:FQB35_11240

5. Glutamate Dehydrogenase 2, EC 1.4.1.3, 1.4.1.4
   H2O + NADP + L-Glutamate <=> NADPH + NH3 + 2-Oxoglutarate + H+  (cytosol)
   Genes: hmn:HM131_17135 or hmn:HM131_02505 or sje:AAV35_002805 or hmn:HM131_02500 or ipo:Ilyop_1750

6. GOGAT, EC 1.4.1.13
   NADP + 2 L-Glutamate <=> NADPH + 2-Oxoglutarate + L-Glutamine + H+  (cytosol)
   Genes: hmn:HM131_02505 or hmn:HM131_02500 or ipo:Ilyop_1750

7. 2-oxoglutarate-glutamate aminotransferase, EC 2.6.1.1
   2-Oxoglutarate + L-Aspartate <=> L-Glutamate + Oxaloacetate  (cytosol)
   Genes: hli:HLI_00635

8. Glutamate-Ammonia Ligase, EC 6.3.1.2
   ATP + NH3 + L-Glutamate => ADP + Phosphate + L-Glutamine + H+  (cytosol)
   Genes: hhd:HBHAL_2741 or hmn:HM131_11460

9. GLUN, EC 3.5.1.2, 3.5.1.38, 6.3.5.4
   H2O + L-Glutamine => NH3 + L-Glutamate  (cytosol)
   Genes: hhd:HBHAL_4886 or hhd:HBHAL_2829 or haxi:HAALTHF_04080n or hht:F506_08165 or hmn:HM131_12145 or hmn:HM131_03015 or hmn:HM131_20160 or hhd:HBHAL_2899

10. Glucosamine--Fructose-6-Phosphate Aminotransferase (Isomerizing), EC 2.6.1.16
   L-Glutamine + D-fructose-6-phosphate <=> L-Glutamate + D-Glucosamine phosphate  (cytosol)
   Genes: aman:B6F84_05125 or mjh:JH146_0599 or hmn:HM131_00105

11. Gaba Transaminase, EC 2.6.1.19
   2-Oxoglutarate + GABA <=> L-Glutamate + 4-Oxobutanoate  (cytosol)
   Genes: hmn:HM131_20095

12. Succinate-Semialdehyde Dehydrogenase (Nad(P)+), EC 1.2.1.16, 1.2.1.79
   4-Oxobutanoate + H2O + NADP <=> NADPH + Succinate + 2 H+  (cytosol)
   Genes: marr:BKP56_03310 or btk:BT9727_2073

13. Succinate-semialdehyde dehydrogenase, EC 1.2.1.16, 1.2.1.24
   H2O + NAD + 4-Oxobutanoate <=> NADH + Succinate + 2 H+  (cytosol)
   Genes: marr:BKP56_03310 or btk:BT9727_2073

14. AS, EC 6.3.5.4
   H2O + ATP + L-Aspartate + L-Glutamine => PPi + AMP + L-Glutamate + 2 H+ + L-Asparagine  (cytosol)
   Genes: pof:GS400_15450 or hli:HLI_05110

15. ASNN, EC 3.5.1.1, 3.5.1.38
   L-Asparagine + H2O => NH3 + L-Aspartate  (cytosol)
   Genes: hht:F506_08165 or lec:LGMK_02530 or hli:HLI_00360

16. ARGSS, EC 6.3.4.5
   L-Aspartate + Citrulline + ATP => AMP + L-Argininosuccinate + PPi + 2 H+  (cytosol)
   Genes: hmn:HM131_16270

17. 2-(Nomega-L-arginino)succinate arginine-lyase (fumarate-forming), EC 4.3.2.1
   L-Argininosuccinate <=> L-Arginine + Fumarate  (cytosol)
   Genes: hmn:HM131_16265 or vne:CFK40_04760

18. L-ASPARTATE-OXIDASE-RXN, EC 1.4.3.16, 1.4.3.2
   H2O + O2 + L-Aspartate => NH3 + H2O2 + Oxaloacetate  (cytosol)
   Genes: drc:G0Q07_19885 or hmn:HM131_20010

19. 2-Oxosuccinamate amidohydrolase, EC 3.5.1.-, 3.5.1.3
   2-Oxosuccinamate + H2O <=> NH3 + Oxaloacetate  (cytosol)
   Genes: hli:HLI_09825 or crs:FQB35_11240

20. L-Alanine:NAD+ oxidoreductase (deaminating), EC 1.4.1.1
   H2O + NAD + L-Alanine <=> NADH + NH3 + Pyruvate + H+  (cytosol)
   Genes: hmn:HM131_06055 or hmn:HM131_08085

Genes: hli:HLI_12865, syl:AWQ21_04250, pbs:Plabr_2626, hmn:HM131_17790, hli:HLI_09825, crs:FQB35_11240, hmn:HM131_17135, hli:HLI_08080, pasa:BAOM_2515, hmn:HM131_10420, hmn:HM131_02505, sje:AAV35_002805, hmn:HM131_02500, ipo:Ilyop_1750, hmn:HM131_16270, hhd:HBHAL_4886, hhd:HBHAL_2829, haxi:HAALTHF_04080n, hht:F506_08165, hmn:HM131_12145, hmn:HM131_03015, hmn:HM131_20160, hhd:HBHAL_2899, hhd:HBHAL_2741, hmn:HM131_11460, marr:BKP56_03310, btk:BT9727_2073, hmn:HM131_16265, vne:CFK40_04760, aman:B6F84_05125, mjh:JH146_0599, hmn:HM131_00105, drc:G0Q07_19885, hmn:HM131_20010, hli:HLI_00635, lec:LGMK_02530, hli:HLI_00360, hmn:HM131_06055, hmn:HM131_08085, hmn:HM131_20095, pof:GS400_15450, hli:HLI_05110

Subsystem: Alanine, aspartate and glutamate metabolism